A KEGG organism pathway
Organism: Nibribacter ruber (Prokaryotes > Bacteria > Bacteroidota > Nibribacter)
The steps and any description are KEGG's general ones. This genome's genes are matched to them by orthology.

[Reactions]
Acetyl-CoA <=> Acetoacetyl-CoA. 2 Acetyl-CoA <=> CoA + Acetoacetyl-CoA (R00238, EC 2.3.1.9). Catalysed by acetyl-CoA C-acetyltransferase: GU926_04220.
(S)-3-Hydroxy-3-methylglutaryl-CoA => Acetoacetate + Acetyl-CoA. (S)-3-Hydroxy-3-methylglutaryl-CoA <=> Acetyl-CoA + Acetoacetate (R01360, EC 4.1.3.4). Catalysed by hydroxymethylglutaryl-CoA lyase: GU926_03460.
Succinate semialdehyde => Succinate. Succinate semialdehyde + NAD+ + H2O <=> Succinate + NADH + H+ (R00713, EC 1.2.1.16). Catalysed by succinate-semialdehyde dehydrogenase / glutarate-semialdehyde dehydrogenase: GU926_04855.
Succinate semialdehyde => Succinate. Succinate semialdehyde + NADP+ + H2O <=> Succinate + NADPH + H+ (R00714, EC 1.2.1.16, 1.2.1.79). Catalysed by succinate-semialdehyde dehydrogenase / glutarate-semialdehyde dehydrogenase: GU926_04855.
Acetoacetate <=> Acetoacetyl-CoA. Succinyl-CoA + Acetoacetate <=> Succinate + Acetoacetyl-CoA (R00410, EC 2.8.3.5). Catalysed by 3-oxoacid CoA-transferase subunit A: GU926_01270; 3-oxoacid CoA-transferase subunit B: GU926_01260.
Succinate <=> Fumarate. Quinone + Succinate <=> Hydroquinone + Fumarate (R02164, EC 1.3.5.1). Catalysed by succinate dehydrogenase flavoprotein subunit: sdhA (GU926_05325); succinate dehydrogenase iron-sulfur subunit: GU926_05330; succinate dehydrogenase cytochrome b subunit: GU926_05320.
Crotonoyl-CoA <=> (S)-3-Hydroxybutanoyl-CoA. (S)-3-Hydroxybutanoyl-CoA <=> Crotonoyl-CoA + H2O (R03026, EC 4.2.1.150, 4.2.1.17). Catalysed by enoyl-CoA hydratase: GU926_07510; short-chain-enoyl-CoA hydratase: GU926_13415.
(S)-3-Hydroxybutanoyl-CoA <=> Acetoacetyl-CoA. (S)-3-Hydroxybutanoyl-CoA + NAD+ <=> Acetoacetyl-CoA + NADH + H+ (R01975, EC 1.1.1.35). Catalysed by 3-hydroxyacyl-CoA dehydrogenase: GU926_10240.
(S)-3-Hydroxybutanoyl-CoA <=> Acetoacetyl-CoA. (S)-3-Hydroxybutanoyl-CoA + NADP+ <=> Acetoacetyl-CoA + NADPH + H+ (R01976, EC 1.1.1.157). Catalysed by 3-hydroxybutyryl-CoA dehydrogenase: GU926_02035, GU926_12510, GU926_14330.
4-Hydroxybutanoic acid <=> Succinate semialdehyde. 4-Hydroxybutanoic acid + NADP+ <=> Succinate semialdehyde + H+ + NADPH (R09281, EC 1.1.1.-). Catalysed by glyoxylate/succinic semialdehyde reductase: GU926_06635.

This pathway is Butanoate metabolism - Nibribacter ruber.
KEGG pathway nib00650
Class: Metabolism > Carbohydrate metabolism
